MapMan bin: Nutrient uptake > nitrogen assimilation > aspartate aminotransferase
Species: Chondrus crispus
Database: MapMan bin assignment (Mercator4 X4, Ensembl Plants 39)
Identifier: 25.1.7
Parent bin: Nutrient uptake > nitrogen assimilation

Genes assigned to this bin (4):
CHC_T00010197001, CHC_T00010017001, CHC_T00009477001, CHC_T00005085001
